# Lipopolysaccharide biosynthesis - Tenacibaculum dicentrarchi
KEGG pathway tdi00540
Organism: Tenacibaculum dicentrarchi (Prokaryotes > Bacteria > Bacteroidota > Tenacibaculum)
The steps and any description are KEGG's general ones. This genome's genes are matched to them by orthology.
Class: Metabolism > Glycan biosynthesis and metabolism

Lipopolysaccharide (LPS) is the major component of the outer membrane of Gram-negative bacteria consisting of three domains: a hydrophobic anchor called lipid A, a non-repeating core oligosaccharide (OS) and a repetitive glycan polymer called O-antigen or O-polysaccharide (O-PS). The enzymes for the biosynthesis of lipid A are well conserved among Gram-negative bacterial species. The core OS connecting lipid A with O-antigen is divided into inner and outer parts. Five core types, K-12 and R1-R4, are identified in Escherichia coli, with the common inner part composed of Kdo (ketodeoxyoctulosonic acid) and Hep (heptose) residues and the outer part made of various sugar residues. O-antigen is the most variable part used for serotyping of pathogenic Escherichia coli, where about 170 types are known. All three domains are involved in toxicity, pathogenicity, antimicrobial resistance and other activities.

## KDO2-lipid A biosynthesis, Raetz pathway, LpxL-LpxM type (module M00060, partly present)
1. UDP-N-acetyl-alpha-D-glucosamine => UDP-3-O-(3-hydroxytetradecanoyl)-N-acetylglucosamine. (3R)-3-Hydroxytetradecanoyl-[acyl-carrier protein] + UDP-N-acetyl-alpha-D-glucosamine <=> Acyl-carrier protein + UDP-3-O-(3-hydroxytetradecanoyl)-N-acetylglucosamine (R04567, EC 2.3.1.129). Catalysed by UDP-N-acetylglucosamine acyltransferase: AUW17_05020.
2. UDP-3-O-(3-hydroxytetradecanoyl)-N-acetylglucosamine => UDP-3-O-(3-hydroxytetradecanoyl)-D-glucosamine. UDP-3-O-(3-hydroxytetradecanoyl)-N-acetylglucosamine + H2O <=> UDP-3-O-(3-hydroxytetradecanoyl)-D-glucosamine + Acetate (R04587, EC 3.5.1.108). Catalysed by UDP-3-O-[3-hydroxymyristoyl] N-acetylglucosamine deacetylase / 3-hydroxyacyl-[acyl-carrier-protein] dehydratase: AUW17_05015.
3. UDP-3-O-(3-hydroxytetradecanoyl)-D-glucosamine => UDP-2,3-bis(3-hydroxytetradecanoyl)glucosamine. UDP-3-O-(3-hydroxytetradecanoyl)-D-glucosamine + (3R)-3-Hydroxytetradecanoyl-[acyl-carrier protein] <=> UDP-2,3-bis(3-hydroxytetradecanoyl)glucosamine + Acyl-carrier protein (R04550, EC 2.3.1.191). Catalysed by UDP-3-O-[3-hydroxymyristoyl] glucosamine N-acyltransferase: AUW17_05010, AUW17_05030, AUW17_08155.
4. UDP-2,3-bis(3-hydroxytetradecanoyl)glucosamine => Lipid X. UDP-2,3-bis(3-hydroxytetradecanoyl)glucosamine + H2O <=> UMP + Lipid X (R04549, EC 3.6.1.54). Catalysed by UDP-2,3-diacylglucosamine hydrolase: AUW17_12220.
5. UDP-2,3-bis(3-hydroxytetradecanoyl)glucosamine + Lipid X => Lipid A disaccharide. UDP-2,3-bis(3-hydroxytetradecanoyl)glucosamine + Lipid X <=> UDP + Lipid A disaccharide (R04606, EC 2.4.1.182). Catalysed by lipid-A-disaccharide synthase: AUW17_10630.
6. Lipid A disaccharide => 2,3,2'3'-Tetrakis(3-hydroxytetradecanoyl)-D-glucosaminyl-1,6-beta-D-glucosamine 1,4'-bisphosphate. ATP + Lipid A disaccharide <=> ADP + 2,3,2'3'-Tetrakis(3-hydroxytetradecanoyl)-D-glucosaminyl-1,6-beta-D-glucosamine 1,4'-bisphosphate (R04657, EC 2.7.1.130). Catalysed by tetraacyldisaccharide 4'-kinase: AUW17_03490.
7. 2,3,2'3'-Tetrakis(3-hydroxytetradecanoyl)-D-glucosaminyl-1,6-beta-D-glucosamine 1,4'-bisphosphate => 3-Deoxy-D-manno-octulosonyl-lipid IV(A). 2,3,2'3'-Tetrakis(3-hydroxytetradecanoyl)-D-glucosaminyl-1,6-beta-D-glucosamine 1,4'-bisphosphate + CMP-3-deoxy-D-manno-octulosonate <=> 3-Deoxy-D-manno-octulosonyl-lipid IV(A) + CMP (R04658, EC 2.4.99.12). Catalysed by 3-deoxy-D-manno-octulosonic-acid transferase: AUW17_10915.
8. 3-Deoxy-D-manno-octulosonyl-lipid IV(A) => KDO2-lipid IVA. 3-Deoxy-D-manno-octulosonyl-lipid IV(A) + CMP-3-deoxy-D-manno-octulosonate <=> KDO2-lipid IVA + CMP (R05074, EC 2.4.99.13). Catalysed by 3-deoxy-D-manno-octulosonic-acid transferase: AUW17_10915.
9. KDO2-lipid IVA => Lauroyl-KDO2-lipid IV(A). Dodecanoyl-[acyl-carrier protein] + KDO2-lipid IVA <=> Lauroyl-KDO2-lipid IV(A) + Acyl-carrier protein (R05146, EC 2.3.1.241). Catalysed by Kdo2-lipid IVA lauroyltransferase/acyltransferase: AUW17_03040.
10. Lauroyl-KDO2-lipid IV(A) => KDO2-lipid A. Reaction R05075. No gene is listed for this step.

## Further reactions
  4'-Dephosphorylated 1-PEtN-KDO-lipid A => H. pylori KDO-lipid A. 4'-Dephosphorylated 1-PEtN-KDO-lipid A + H2O <=> H. pylori KDO-lipid A + (R)-3-(Tetradecanoyloxy)hexadecanoic acid (R12204, EC 3.1.1.-). Catalysed by lipid A 3-O-deacylase: AUW17_03445.
  KDO2-lipid A => 3'-O-Deacylated KDO2-lipid A. KDO2-lipid A + H2O <=> 3'-O-Deacylated KDO2-lipid A + (R)-3-(Tetradecanoyloxy)tetradecanoic acid (R12196, EC 3.1.1.-). Catalysed by lipid A 3-O-deacylase: AUW17_03445.
  D-Arabinose 5-phosphate => 3-Deoxy-D-manno-octulosonate 8-phosphate. 3-Deoxy-D-manno-octulosonate 8-phosphate + Orthophosphate <=> Phosphoenolpyruvate + D-Arabinose 5-phosphate + H2O (R03254, EC 2.5.1.55). Catalysed by 2-dehydro-3-deoxyphosphooctonate aldolase (KDO 8-P synthase): AUW17_09065.
  3-Deoxy-D-manno-octulosonate 8-phosphate => 3-Deoxy-D-manno-octulosonate. 3-Deoxy-D-manno-octulosonate 8-phosphate + H2O <=> 3-Deoxy-D-manno-octulosonate + Orthophosphate (R03350, EC 3.1.3.45). Catalysed by 3-deoxy-D-manno-octulosonate 8-phosphate phosphatase (KDO 8-P phosphatase): AUW17_03020.
  3-Deoxy-D-manno-octulosonate => CMP-3-deoxy-D-manno-octulosonate. CTP + 3-Deoxy-D-manno-octulosonate <=> Diphosphate + CMP-3-deoxy-D-manno-octulosonate (R03351, EC 2.7.7.38). Catalysed by 3-deoxy-manno-octulosonate cytidylyltransferase (CMP-KDO synthetase): AUW17_03890.
  Octadecanoyl-[acyl-carrier protein] + H. pylori KDO2-lipid IVA <=> Stearoyl-KDO2-lipid IVA + Acyl-carrier protein (R12193, EC 2.3.1.-). Catalysed by Kdo2-lipid IVA lauroyltransferase/acyltransferase: AUW17_03040.
  D-Arabinose 5-phosphate <=> D-Ribulose 5-phosphate (R01530, EC 5.3.1.13). Catalysed by arabinose-5-phosphate isomerase: AUW17_04975.
  3-Deoxy-D-manno-octulosonyl-lipid IV(A) + CMP-3-deoxy-D-manno-octulosonate <=> Di[3-deoxy-D-manno-octulosonyl]-lipid IV(A) + CMP (R06285, EC 2.4.99.13). Catalysed by 3-deoxy-D-manno-octulosonic-acid transferase: AUW17_10915.
